A KEGG organism pathway
Organism: Natronosalvus rutilus (Prokaryotes > Archaea > Methanobacteriota > Natronosalvus)
Projected from a reference pathway through KEGG orthologs, so not all of it need apply to this organism.

## Reactions
  D-Glucose 1-phosphate => dTDP-glucose. dTTP + D-Glucose 1-phosphate <=> Diphosphate + dTDP-glucose (R02328, EC 2.7.7.24). Catalysed by glucose-1-phosphate thymidylyltransferase: NGM29_04865, NGM29_15585, NGM29_19290; UDP-N-acetylglucosamine diphosphorylase / glucose-1-phosphate thymidylyltransferase / UDP-N-acetylgalactosamine diphosphorylase / glucosamine-1-phosphate N-acetyltransferase / galactosamine-1-phosphate N-acetyltransferase: NGM29_08885.
  D-Glucose 1-phosphate <=> D-Glucose 6-phosphate (R08639, EC 5.4.2.2). Catalysed by phosphomannomutase / phosphoglucomutase: glmM (NGM29_03955).
  1D-myo-Inositol 3-phosphate => myo-Inositol. 1D-myo-Inositol 3-phosphate + H2O <=> myo-Inositol + Orthophosphate (R01187, EC 3.1.3.25). Catalysed by myo-inositol-1(or 4)-monophosphatase: NGM29_12050.
  D-Glucose => D-Glucose 6-phosphate. ATP + D-Glucose <=> ADP + D-Glucose 6-phosphate (R00299, EC 2.7.1.2). Catalysed by glucokinase: NGM29_05530, NGM29_05875, NGM29_09250.

This pathway is Streptomycin biosynthesis - Natronosalvus rutilus.
KEGG pathway sawl00521
Class: Metabolism > Biosynthesis of other secondary metabolites

Streptomycin is an aminocyclitol-aminoglycoside antibiotic produced by Streptomyces griseus. Streptomycin consists of aminocyclitol (streptidine), 6-deoxyhexose (streptose), and N-methyl-L-glucosamine moieties, which are formed by independent biosynthetic pathways. All of the moieties are derived from D-glucose. The streptidine moiety is synthesized via myo-inositol, which is then oxidized at C-1 and transaminated to give scyllo-inosamine. After phosphorylation, the compound is transamidinated by arginine. The same procedure is repeated at the C-3 position. The streptose moiety is made from D-glucose via a dTDP-glucose pathway. The exact biosynthetic route for the N-methyl-L-glucosamine moiety is unknown, though the biosynthetic gene cluster have been proposed.
